Glutathione biosynthesis in Diploscapter pachys

Class: Sulfur metabolism. Proteins placed by automatic annotation (unreviewed entries).

Sub-pathway: glutathione from L-cysteine and L-glutamate
Step 1 of 2: glutamate--cysteine ligase (EC 6.3.2.2). Genes: WR25_24148 (A0A2A2K201), WR25_03958 (A0A2A2LJD8)
  L-cysteine + L-glutamate + ATP = gamma-L-glutamyl-L-cysteine + ADP + phosphate + H(+) [RHEA:13285]
Step 2 of 2: glutathione synthase (EC 6.3.2.3). Genes: WR25_08118 (A0A2A2JKM7)
  gamma-L-glutamyl-L-cysteine + glycine + ATP = glutathione + ADP + phosphate + H(+) [RHEA:13557]

Not placed at a step:
Other members. Genes: WR25_26195 (A0A2A2LGH8), WR25_23330 (A0A2A2LKP9)
